# Cyanoamino acid metabolism - Corynebacterium bovis
KEGG pathway cbov00460
Organism: Corynebacterium bovis (Prokaryotes > Bacteria > Actinomycetota > Corynebacterium)
The steps and any description are KEGG's general ones. This genome's genes are matched to them by orthology.
Only part of this genome's gene assignments is listed here.
Class: Metabolism > Metabolism of other amino acids

Reactions
- 3-Cyano-L-alanine => gamma-Glutamyl-beta-cyanoalanine. 3-Cyano-L-alanine + L-Glutamate <=> gamma-Glutamyl-beta-cyanoalanine + H2O (R03970, EC 2.3.2.2). Catalysed by gamma-glutamyltranspeptidase / glutathione hydrolase: ggt (CBOVI_06890).
- 3-Aminopropiononitrile => gamma-Glutamyl-beta-aminopropiononitrile. 3-Aminopropiononitrile + L-Glutamate <=> gamma-Glutamyl-beta-aminopropiononitrile + H2O (R03971, EC 2.3.2.2). Catalysed by gamma-glutamyltranspeptidase / glutathione hydrolase: ggt.
- Glycine <=> L-Serine. 5,10-Methylenetetrahydrofolate + Glycine + H2O <=> Tetrahydrofolate + L-Serine (R00945, EC 2.1.2.1). Catalysed by glycine hydroxymethyltransferase: glyA1 (CBOVI_03500).
